Organism: Physcomitrella patens

Inferred computationally, by protein orthology, from the curated rice pathway; names of forms and residue numbers follow that pathway's proteins.

Steps (the source gives no order; links and order are inferred where one step's product is used by another):

(1) JAZ/MYC/NINJA binds TPL
Equation: JAZ/MYC/NINJA complex + Homologues of TPL/TPR1 (Os01g0254100) => JAZ/MYC/NINJA/TPL complex
Compartment: nucleoplasm
Where:
  JAZ/MYC/NINJA complex = complex of JAZ/MYC complex, Ghost homologue of NINJA
  JAZ/MYC complex = complex of Ghost homologue of JAZ, Homologues of MYC2
  Homologues of MYC2 = any of LOC112290701, LOC112279918, LOC112288376, LOC112279920
  Homologues of TPL/TPR1 (Os01g0254100) = any of LOC112292372, LOC112286580
  JAZ/MYC/NINJA/TPL complex = complex of JAZ/MYC/NINJA complex, Homologues of TPL/TPR1 (Os01g0254100)
Next: step 2

(2) JAZ/MYC/NINJA/TPL binds HDA19
Equation: JAZ/MYC/NINJA/TPL complex + HDA19 like => JAZ/MYC/NINJA/TPL - HDA19
Compartment: nucleoplasm
Where:
  HDA19 like = any of LOC112290844, LOC112279805
  JAZ/MYC/NINJA/TPL - HDA19 = complex of JAZ/MYC/NINJA/TPL complex, HDA19 like
Next: step 3

(3) MYC induced transcription of JA induced genes
Equation: Homologues of MYC2 => MYC induced transcription
Compartment: nucleoplasm
Inhibitors (-): JAZ/MYC/NINJA/TPL - HDA19

(4) Jasmonate conjugation
Equation: (-)-jasmonate + ATP + L-Ile => Jasmonyl-isoleucine + AMP + PPi
Compartment: cytosol
Catalyst: LOC112287761, ligase activity, forming carbon-nitrogen bonds (EC 6.3)
Where:
  L-Ile = L-isoleucine zwitterion
  Jasmonyl-isoleucine = (-)-Jasmonoyl-L-isoleucine
Next: step 5

(5) COI1 binds JA-Ile conjugate
Equation: Homologues of Os01g0853400 [cytosol] + Jasmonyl-isoleucine [cytosol] => COI1 bound to JA-Ile [cytoplasm]
Where:
  Homologues of Os01g0853400 = any of LOC112273373, LOC112280194, LOC112275867, LOC112294790, LOC112292390, LOC112286832
  COI1 bound to JA-Ile = complex of jasmonoyl-isoleucine, Homologues of Os01g0853400
  jasmonoyl-isoleucine = (-)-Jasmonoyl-L-isoleucine

(6) Transcription of OsOPR
Equation: Homologues of OsOPR7 (Os08g0459600) => Transcription of OsOPR
Compartment: nucleoplasm
Positive regulators: Homologues of MYC2
Inhibitors (-): JAZ/MYC complex
Where:
  Homologues of OsOPR7 (Os08g0459600) = any of LOC112273073, LOC112285305

Genes (17): LOC112273073, LOC112273373, LOC112275867, LOC112279805, LOC112279918, LOC112279920, LOC112280194, LOC112285305, LOC112286580, LOC112286832, LOC112287761, LOC112288376, LOC112290701, LOC112290844, LOC112292372, LOC112292390, LOC112294790

Name of the pathway: Jasmonic acid signaling
Plant Reactome R-PPA-6787011

Parent pathway: Hormone signaling, transport, and metabolism